Organism: Corynebacterium glyciniphilum AJ 3170. Proteins placed by automatic annotation (unreviewed entries).

Sub-pathway: L-serine from 3-phospho-D-glycerate
Step 1 of 3: phosphoglycerate dehydrogenase (EC 1.1.1.95); 2-oxoglutarate reductase (EC 1.1.1.399). Genes: serA (CGLY_07005, X5EB54)
  (2R)-3-phosphoglycerate + NAD(+) = 3-phosphooxypyruvate + NADH + H(+) [RHEA:12641]
  (R)-2-hydroxyglutarate + NAD(+) = 2-oxoglutarate + NADH + H(+) [RHEA:49612]
Step 2 of 3: phosphoserine transaminase (EC 2.6.1.52). Genes: serC (CGLY_12785, X5DWK4)
  O-phospho-L-serine + 2-oxoglutarate = 3-phosphooxypyruvate + L-glutamate [RHEA:14329]
  4-(phosphooxy)-L-threonine + 2-oxoglutarate = (R)-3-hydroxy-2-oxo-4-phosphooxybutanoate + L-glutamate [RHEA:16573]
Step 3 of 3: phosphoserine phosphatase (EC 3.1.3.3). Genes: serB (CGLY_12380, X5EE75)
  O-phospho-D-serine + H2O = D-serine + phosphate [RHEA:24873]
  O-phospho-L-serine + H2O = L-serine + phosphate [RHEA:21208]

Pathway: L-serine biosynthesis (amino-acid biosynthesis) in Corynebacterium glyciniphilum AJ 3170.
